One subsystem of AGORA2 Prevotella bergensis DSM 17361, a genome-scale metabolic model of Prevotella bergensis DSM 17361, version 2.01: 6 reactions and 5 genes.
Reactions are grouped by the subsystem they have in other AGORA2 strains.

1. acetaldehyde dehydrogenase (acetylating), EC 1.2.1.10
   Acetaldehyde + CoA + NAD+ <=> Acetyl-CoA + H+ + NADH  (cytoplasm)

2. Pyruvate-flavodoxin oxidoreductase (EC 1.2.7.-), EC 1.2.7.1
   Acetyl-CoA + CO2 + Reduced ferredoxin <=> CoA + Oxidized ferredoxin + H+ + Pyruvate  (cytoplasm)
   Genes: HMPREF0645_RS07390

3. phosphotransacetylase, EC 2.3.1.8
   Acetyl-CoA + phosphate <=> Acetyl phosphate + CoA  (cytoplasm)
   Genes: HMPREF0645_RS11065

4. acetate kinase, EC 2.7.2.1
   Acetate + ATP <=> Acetyl phosphate + ADP  (cytoplasm)
   Genes: HMPREF0645_RS11070

5. alcohol dehydrogenase (butanol), EC 1.1.1.-
   butanol + NAD+ <=> Butanal + H+ + NADH  (cytoplasm)
   Genes: unknown gene and HMPREF0645_RS08660

6. Malic Enzyme (NADP), EC 1.1.1.40
   L-malate + NADP+ => CO2 + NADPH + Pyruvate  (cytoplasm)
   Genes: HMPREF0645_RS07465

Subsystem: Pyruvate metabolism